MapMan bin: Protein homeostasis > protein quality control > Hsp90 chaperone system > Hsp90-co-chaperone (P23)
Species: Coffea canephora
Database: MapMan bin assignment (PLAZA 5.0)
Identifier: 19.1.6.2
Parent bin: Protein homeostasis > protein quality control > Hsp90 chaperone system

Genes assigned to this bin (3):
- Cc01_g20740
- Cc05_g02280
- Cc10_g06340
